Organism: Sus scrofa
Source: Rat Genome Database Pathway Ontology annotations
Evidence codes: ISO sequence orthology

Genes annotated directly: ISO from SMPDB (22):
ACAT2 CYP51A1 DHCR24 EBP FDFT1 FDPS GGPS1 HMGCR HMGCS1 HSD17B7 LIPA LOC100625049 LSS MSMO1 MVD MVK NSDHL PMVK SC5D SOAT1 SQLE TM7SF2

Pathway: cholesterol ester storage disease pathway
An autosomal recessive condition due to defects in the acid lipase gene.
Identifier: PW:0002347
Parent terms: is a lysosomal storage disease pathway; is a inborn error of lipid metabolism pathway
Child terms with annotated genes: Wolman disease pathway (22)
